A KEGG organism pathway
Organism: Azospira inquinata (Prokaryotes > Bacteria > Betaproteobacteria > Azospira)
Projected from a reference pathway through KEGG orthologs, so not all of it need apply to this organism.
Only part of this genome's gene assignments is listed here.

## Reaction sequence 1
(1) D-Fructose 6-phosphate => D-Glucosamine 6-phosphate. L-Glutamine + D-Fructose 6-phosphate <=> L-Glutamate + D-Glucosamine 6-phosphate (R00768, EC 2.6.1.16). Catalysed by glutamine---fructose-6-phosphate transaminase (isomerizing): glmS (Azoinq_05505).
(2) D-Glucosamine 6-phosphate <=> alpha-D-Glucosamine 1-phosphate. alpha-D-Glucosamine 1-phosphate <=> D-Glucosamine 6-phosphate (R02060, EC 5.4.2.10). Catalysed by phosphoglucosamine mutase: glmM (Azoinq_12120).
(3) alpha-D-Glucosamine 1-phosphate => N-Acetyl-alpha-D-glucosamine 1-phosphate. Acetyl-CoA + alpha-D-Glucosamine 1-phosphate <=> CoA + N-Acetyl-alpha-D-glucosamine 1-phosphate (R05332, EC 2.3.1.157). Catalysed by bifunctional UDP-N-acetylglucosamine pyrophosphorylase / glucosamine-1-phosphate N-acetyltransferase: glmU (Azoinq_05515).
(4) N-Acetyl-alpha-D-glucosamine 1-phosphate => UDP-N-acetyl-alpha-D-glucosamine. UTP + N-Acetyl-alpha-D-glucosamine 1-phosphate <=> Diphosphate + UDP-N-acetyl-alpha-D-glucosamine (R00416, EC 2.7.7.23). Catalysed by bifunctional UDP-N-acetylglucosamine pyrophosphorylase / glucosamine-1-phosphate N-acetyltransferase: glmU.
(5) UDP-N-acetyl-alpha-D-glucosamine => UDP-N-acetyl-3-(1-carboxyvinyl)-D-glucosamine. Phosphoenolpyruvate + UDP-N-acetyl-alpha-D-glucosamine <=> UDP-N-acetyl-3-(1-carboxyvinyl)-D-glucosamine + Orthophosphate (R00660, EC 2.5.1.7). Catalysed by UDP-N-acetylglucosamine 1-carboxyvinyltransferase: murA (Azoinq_04320).
(6) UDP-N-acetyl-3-(1-carboxyvinyl)-D-glucosamine => UDP-N-acetylmuramate. UDP-N-acetylmuramate + NAD+ <=> UDP-N-acetyl-3-(1-carboxyvinyl)-D-glucosamine + NADH + H+ (R03191, EC 1.3.1.98). Catalysed by UDP-N-acetylmuramate dehydrogenase: murB (Azoinq_06790). Alternatively: UDP-N-acetylmuramate + NADP+ <=> UDP-N-acetyl-3-(1-carboxyvinyl)-D-glucosamine + NADPH + H+ (R03192, EC 1.3.1.98). Catalysed by UDP-N-acetylmuramate dehydrogenase: murB.

## Reaction sequence 2
(1) UDP-glucose => UDP-glucuronate. UDP-glucose + H2O + 2 NAD+ <=> UDP-glucuronate + 2 NADH + 2 H+ (R00286, EC 1.1.1.22). Catalysed by UDPglucose 6-dehydrogenase: Azoinq_13290.
(2) UDP-glucuronate <=> UDP-D-galacturonate (R01385, EC 5.1.3.6). Catalysed by UDP-glucuronate 4-epimerase: Azoinq_08625.

## Reaction sequence 3 (genes listed for only part of it)
(1) alpha-D-Glucose => alpha-D-Glucose 6-phosphate. Reaction R01786 or R02189.
(2) alpha-D-Glucose 6-phosphate <=> D-Glucose 1-phosphate. D-Glucose 1-phosphate <=> alpha-D-Glucose 6-phosphate (R00959, EC 5.4.2.2). Catalysed by phosphomannomutase / phosphoglucomutase: Azoinq_02730.
(3) D-Glucose 1-phosphate <=> UDP-glucose. UTP + D-Glucose 1-phosphate <=> Diphosphate + UDP-glucose (R00289, EC 2.7.7.9). Catalysed by UTP--glucose-1-phosphate uridylyltransferase: galU (Azoinq_00245).

## Reaction sequence 4 (genes listed for only part of it)
(1) 1,6-Anhydro-N-acetyl-beta-muramate => N-Acetylmuramic acid 6-phosphate. Reaction R12755.
(2) N-Acetylmuramic acid 6-phosphate => N-Acetylmuramate. Reaction R11785.
(3) N-Acetylmuramate => N-Acetylmuramic acid alpha-1-phosphate. N-Acetylmuramate + ATP <=> N-Acetylmuramic acid alpha-1-phosphate + ADP (R11024, EC 2.7.1.221). Catalysed by N-acetylmuramate 1-kinase: Azoinq_10210.
(4) N-Acetylmuramic acid alpha-1-phosphate => UDP-N-acetylmuramate. N-Acetylmuramic acid alpha-1-phosphate + UTP <=> UDP-N-acetylmuramate + Diphosphate (R11025, EC 2.7.7.99). Catalysed by N-acetyl-alpha-D-muramate 1-phosphate uridylyltransferase: Azoinq_10205.

## Further reactions
* D-Mannose 6-phosphate <=> D-Mannose 1-phosphate (R01818, EC 5.4.2.8). Catalysed by phosphomannomutase / phosphoglucomutase: Azoinq_02730.
* UDP-glucose <=> UDP-alpha-D-galactose (R00291, EC 5.1.3.2). Catalysed by UDP-glucose 4-epimerase: galE (Azoinq_08615).
* N-Acetyl-D-glucosamine => N-Acetyl-alpha-D-glucosamine 1-phosphate. N-Acetyl-D-glucosamine + ATP <=> N-Acetyl-alpha-D-glucosamine 1-phosphate + ADP (R08968, EC 2.7.1.162, 2.7.1.-). Catalysed by N-acetylmuramate 1-kinase: Azoinq_10210.
* Chitobiose => N-Acetyl-D-glucosamine. Chitobiose + H2O <=> 2 N-Acetyl-D-glucosamine (R00022, EC 3.2.1.52). Catalysed by beta-N-acetylhexosaminidase: nagZ (Azoinq_14320).
* alpha-D-Glucose 6-phosphate <=> beta-D-Fructose 6-phosphate (R02740, EC 5.3.1.9). Catalysed by glucose-6-phosphate isomerase: pgi (Azoinq_04890).
* alpha-D-Glucose 6-phosphate <=> D-Fructose 6-phosphate (R13199, EC 5.3.1.9). Catalysed by glucose-6-phosphate isomerase: pgi.
* D-Glucose 1-phosphate => dTDP-glucose. dTTP + D-Glucose 1-phosphate <=> Diphosphate + dTDP-glucose (R02328, EC 2.7.7.24). Catalysed by glucose-1-phosphate thymidylyltransferase: rfbA (Azoinq_09475).
* D-Mannose => D-Mannose 6-phosphate. Protein N(pi)-phospho-L-histidine + D-Mannose <=> Protein histidine + D-Mannose 6-phosphate (R02630, EC 2.7.1.191). Catalysed by mannose PTS system EIIA component: Azoinq_06520.
* D-Fructose => D-Fructose 6-phosphate. ATP + D-Fructose <=> ADP + D-Fructose 6-phosphate (R00760, EC 2.7.1.4). Catalysed by fructokinase: Azoinq_06830.

This pathway is Amino sugar and nucleotide sugar metabolism - Azospira inquinata.
KEGG pathway aiq00520
Class: Metabolism > Glycan biosynthesis and metabolism

## Modules complete in this genome
* UDP-GlcNAc biosynthesis, prokaryotes, Fru-6P => UDP-GlcNAc (M00909)
* UDP-MurNAc biosynthesis, Fru-6P => UDP-MurNAc (M00995)
* UDP-GlcA/GalA biosynthesis, UDP-Glc => UDP-GlcA => UDP-GalA (M00999)
